# RNA biosynthesis > RNA polymerase II-dependent transcription > transcription elongation > SPT6-IWS1 transcription elongation complex

Organism: Solanum lycopersicum
Source: MapMan bin assignment (MapMan store resource 539)

RNA biosynthesis > RNA polymerase II-dependent transcription > transcription elongation > SPT6-IWS1 transcription elongation complex > component SPT6 (1):
- LOC101250941 (transcription elongation factor SPT6 homolog)

RNA biosynthesis > RNA polymerase II-dependent transcription > transcription elongation > SPT6-IWS1 transcription elongation complex > component IWS1 (1):
LOC101256389

Identifier: 15.3.5.4
Parent bin: RNA biosynthesis > RNA polymerase II-dependent transcription > transcription elongation
Child terms with annotated genes: RNA biosynthesis > RNA polymerase II-dependent transcription > transcription elongation > SPT6-IWS1 transcription elongation complex > component SPT6 (1); RNA biosynthesis > RNA polymerase II-dependent transcription > transcription elongation > SPT6-IWS1 transcription elongation complex > component IWS1 (1)
